A KEGG organism pathway
Organism: Sulfuracidifex metallicus (Prokaryotes > Archaea > Thermoproteota > Sulfuracidifex)
Projected from a reference pathway through KEGG orthologs, so not all of it need apply to this organism.

Genes
RQ359_002375: triphosphoribosyl-dephospho-CoA synthase [K05966; EC 2.4.2.52]
RQ359_000015: NADP-dependent malic enzyme [K00027; EC 1.1.1.38]
glnA (RQ359_000684): type I glutamate--ammonia ligase [K01915; EC 6.3.1.2]
RQ359_001833: glutamine synthetase family protein [K01915; EC 6.3.1.2]
RQ359_001872: glutamine synthetase family protein [K01915; EC 6.3.1.2]
RQ359_000841: thiolase family protein [K00626; EC 2.3.1.9]
RQ359_001744: thiolase family protein [K00626; EC 2.3.1.9]
RQ359_001169: cytochrome ubiquinol oxidase subunit I [K00425; EC 7.1.1.7]

This pathway is Two-component system - Sulfuracidifex metallicus.
KEGG pathway smet02020
Class: Environmental Information Processing > Signal transduction
